Pyridoxal phosphate biosynthesis in Chlamydia trachomatis DUW-3CX

Genome GCF_000008725.1 (Chlamydiota); 1 of 8 orthologous groups present.

- dxs, Deoxyxylulose-5-phosphate synthase (COG1154; EC 2.2.1.7): CT_331 (NP_219838.1, 640 aa)
  D-glyceraldehyde 3-phosphate + pyruvate + H(+) = 1-deoxy-D-xylulose 5-phosphate + CO2
Not found in this genome: PdxB (COG1052), pdxA (COG1995), pdxJ (COG0854), pdxK (COG2240), pdxH (COG0259), SNZ1 (COG0214), SNZ2 (COG0311)
